Organism: Cellulomonas xylanilytica. Proteins placed by automatic annotation (unreviewed entries).

Sub-pathway: IMP from 5-formamido-1-(5-phospho-D-ribosyl)imidazole-4-carboxamide
Step 1 of 1: IMP cyclohydrolase (EC 3.5.4.10); phosphoribosylaminoimidazolecarboxamide formyltransferase (EC 2.1.2.3). Genes: purH (CXY01_27870, A0A510V5X7)
  IMP + H2O = 5-formamido-1-(5-phospho-D-ribosyl)imidazole-4-carboxamide [RHEA:18445]
  (6R)-10-formyltetrahydrofolate + 5-amino-1-(5-phospho-beta-D-ribosyl)imidazole-4-carboxamide = 5-formamido-1-(5-phospho-D-ribosyl)imidazole-4-carboxamide + (6S)-5,6,7,8-tetrahydrofolate [RHEA:22192]

Sub-pathway: N(1)-(5-phospho-D-ribosyl)glycinamide from 5-phospho-alpha-D-ribose 1-diphosphate
Step 1 of 2: amidophosphoribosyltransferase (EC 2.4.2.14). Genes: purF (CXY01_07630, A0A510V003)
  5-phospho-beta-D-ribosylamine + L-glutamate + diphosphate = 5-phospho-alpha-D-ribose 1-diphosphate + L-glutamine + H2O [RHEA:14905]
Step 2 of 2: phosphoribosylamine--glycine ligase (EC 6.3.4.13). Genes: purD (CXY01_08070, A0A510V044)
  5-phospho-beta-D-ribosylamine + glycine + ATP = N(1)-(5-phospho-beta-D-ribosyl)glycinamide + ADP + phosphate + H(+) [RHEA:17453]

Sub-pathway: N(2)-formyl-N(1)-(5-phospho-D-ribosyl)glycinamide from N(1)-(5-phospho-D-ribosyl)glycinamide (10-formyl THF route)
Step 1 of 1: phosphoribosylglycinamide formyltransferase 1 (EC 2.1.2.2). Genes: purN (CXY01_27860, A0A510V673)
  N(1)-(5-phospho-beta-D-ribosyl)glycinamide + (6R)-10-formyltetrahydrofolate = N(2)-formyl-N(1)-(5-phospho-beta-D-ribosyl)glycinamide + (6S)-5,6,7,8-tetrahydrofolate + H(+) [RHEA:15053]

Sub-pathway: 5-amino-1-(5-phospho-D-ribosyl)imidazole from N(2)-formyl-N(1)-(5-phospho-D-ribosyl)glycinamide
Step 1 of 2: phosphoribosylformylglycinamidine synthase (EC 6.3.5.3). Genes: purL (CXY01_07680, A0A510V011)
  N(2)-formyl-N(1)-(5-phospho-beta-D-ribosyl)glycinamide + L-glutamine + ATP + H2O = 2-formamido-N(1)-(5-O-phospho-beta-D-ribosyl)acetamidine + L-glutamate + ADP + phosphate + H(+) [RHEA:17129]
Step 1 of 2: phosphoribosylformylglycinamidine synthase (EC 6.3.5.3); glutaminase (EC 3.5.1.2). Genes: purQ (CXY01_07920, A0A510V028)
  N(2)-formyl-N(1)-(5-phospho-beta-D-ribosyl)glycinamide + L-glutamine + ATP + H2O = 2-formamido-N(1)-(5-O-phospho-beta-D-ribosyl)acetamidine + L-glutamate + ADP + phosphate + H(+) [RHEA:17129]
  L-glutamine + H2O = L-glutamate + NH4(+) [RHEA:15889]
Step 2 of 2: phosphoribosylformylglycinamidine cyclo-ligase (EC 6.3.3.1). Genes: purM (CXY01_07620, A0A510UZZ8)
  2-formamido-N(1)-(5-O-phospho-beta-D-ribosyl)acetamidine + ATP = 5-amino-1-(5-phospho-beta-D-ribosyl)imidazole + ADP + phosphate + H(+) [RHEA:23032]

Sub-pathway: 5-amino-1-(5-phospho-D-ribosyl)imidazole-4-carboxylate from 5-amino-1-(5-phospho-D-ribosyl)imidazole (N5-CAIR route)
Step 1 of 2: 5-(carboxyamino)imidazole ribonucleotide synthase (EC 6.3.4.18). Genes: purK (CXY01_21940, A0A510V467)
  5-amino-1-(5-phospho-beta-D-ribosyl)imidazole + hydrogencarbonate + ATP = 5-carboxyamino-1-(5-phospho-D-ribosyl)imidazole + ADP + phosphate + 2 H(+) [RHEA:19317]
Step 2 of 2: 5-(carboxyamino)imidazole ribonucleotide mutase (EC 5.4.99.18). Genes: purE (CXY01_21930, A0A510V468)
  5-carboxyamino-1-(5-phospho-D-ribosyl)imidazole + H(+) = 5-amino-1-(5-phospho-D-ribosyl)imidazole-4-carboxylate [RHEA:13193]

Sub-pathway: 5-amino-1-(5-phospho-D-ribosyl)imidazole-4-carboxamide from 5-amino-1-(5-phospho-D-ribosyl)imidazole-4-carboxylate
Step 1 of 2: phosphoribosylaminoimidazolesuccinocarboxamide synthase (EC 6.3.2.6). Genes: purC (CXY01_08050, A0A510V579)
  5-amino-1-(5-phospho-D-ribosyl)imidazole-4-carboxylate + L-aspartate + ATP = (2S)-2-[5-amino-1-(5-phospho-beta-D-ribosyl)imidazole-4-carboxamido]succinate + ADP + phosphate + 2 H(+) [RHEA:22628]

Sub-pathway: formate from 10-formyl-5,6,7,8-tetrahydrofolate
Step 1 of 1: formyltetrahydrofolate deformylase (EC 3.5.1.10). Genes: purU (CXY01_28030, A0A510V5Y4)
  (6R)-10-formyltetrahydrofolate + H2O = (6S)-5,6,7,8-tetrahydrofolate + formate + H(+) [RHEA:19833]

Pathway: IMP biosynthesis via de novo pathway (purine metabolism) in Cellulomonas xylanilytica.
